Isopentenyl diphosphate biosynthesis via DXP pathway in Ramlibacter pinisoli

Class: Isoprenoid biosynthesis. Proteins placed by automatic annotation (unreviewed entries).

Sub-pathway: isopentenyl diphosphate from 1-deoxy-D-xylulose 5-phosphate
Step 1 of 6: 1-deoxy-D-xylulose-5-phosphate reductoisomerase (EC 1.1.1.267). Genes: dxr (GON04_17490, A0A6N8IXF7)
  2-C-methyl-D-erythritol 4-phosphate + NADP(+) = 1-deoxy-D-xylulose 5-phosphate + NADPH + H(+) [RHEA:13717]
Step 2 of 6: 2-C-methyl-D-erythritol 4-phosphate cytidylyltransferase (EC 2.7.7.60). Genes: ispD (GON04_17620, A0A6N8IWD0)
  2-C-methyl-D-erythritol 4-phosphate + CTP + H(+) = 4-CDP-2-C-methyl-D-erythritol + diphosphate [RHEA:13429]
Step 3 of 6: 4-(cytidine 5'-diphospho)-2-C-methyl-D-erythritol kinase (EC 2.7.1.148). Genes: ispE (GON04_11200, A0A6N8IT60)
  4-CDP-2-C-methyl-D-erythritol + ATP = 4-CDP-2-C-methyl-D-erythritol 2-phosphate + ADP + H(+) [RHEA:18437]
Step 4 of 6: 2-C-methyl-D-erythritol 2,4-cyclodiphosphate synthase (EC 4.6.1.12). Genes: ispF (GON04_17615, A0A6N8IWY1)
  4-CDP-2-C-methyl-D-erythritol 2-phosphate = 2-C-methyl-D-erythritol 2,4-cyclic diphosphate + CMP [RHEA:23864]
Step 5 of 6: (E)-4-hydroxy-3-methylbut-2-enyl-diphosphate synthase (flavodoxin) (EC 1.17.7.3). Genes: ispG (GON04_01790, A0A6N8INM6)
  (2E)-4-hydroxy-3-methylbut-2-enyl diphosphate + oxidized [flavodoxin] + H2O + 2 H(+) = 2-C-methyl-D-erythritol 2,4-cyclic diphosphate + reduced [flavodoxin] [RHEA:43604]
Step 6 of 6: 4-hydroxy-3-methylbut-2-enyl diphosphate reductase (EC 1.17.7.4). Genes: ispH (GON04_09385, A0A6N8IRX3)
  isopentenyl diphosphate + 2 oxidized [2Fe-2S]-[ferredoxin] + H2O = (2E)-4-hydroxy-3-methylbut-2-enyl diphosphate + 2 reduced [2Fe-2S]-[ferredoxin] + 2 H(+) [RHEA:24488]
  dimethylallyl diphosphate + 2 oxidized [2Fe-2S]-[ferredoxin] + H2O = (2E)-4-hydroxy-3-methylbut-2-enyl diphosphate + 2 reduced [2Fe-2S]-[ferredoxin] + 2 H(+) [RHEA:24825]
